# Cytoskeleton organisation > microfilament network > actin-membrane compartment interaction

Organism: Solanum tuberosum
Source: MapMan bin assignment (PLAZA 5.0)

Cytoskeleton organisation > microfilament network > actin-membrane compartment interaction > NET-type actin-membrane nexus protein families (9):
LOC102584012, LOC102604124, LOC107061659, LOC102596901, LOC102592111, LOC102586197, LOC102600201, LOC102588023, LOC102584464

Identifier: 20.2.5
Parent bin: Cytoskeleton organisation > microfilament network
Child terms with annotated genes: Cytoskeleton organisation > microfilament network > actin-membrane compartment interaction > NET-type actin-membrane nexus protein families (9)
